Organism: Lotus japonicus
Source: MapMan bin assignment (MapMan store resource 543)

Genes assigned to this bin (1):
- lotjagi6g1v0262500

MapMan bin: RNA processing > RNA homeostasis > NGD No-Go Decay > Ribosome-associated Quality Control (RQC) complex > component RQC2
Identifier: 16.4.7.2.3
Parent bin: RNA processing > RNA homeostasis > NGD No-Go Decay > Ribosome-associated Quality Control (RQC) complex
